Glycerophospholipid metabolism in Escherichia coli ERR2221250 (part 2 of 2)
Subsystem of AGORA2 Escherichia coli ERR2221250, a genome-scale metabolic model of Escherichia coli ERR2221250, version 2.01. It holds 190 reactions and 31 genes.

reaction | equation | compartment | EC | gene rule | PMID
DASYNAI17: anteisoheptadecanoyl-phosphatidate cytidylyltransferase | CTP + proton + 1,2-dianteisoheptadecanoyl-sn-glycerol 3-phosphate (14-methyl-hexadecanoyl, anteiso-C17) -> CDP-1,2-dianteisoheptadecanoylglycerol (14-methyl-hexadecanoyl, anteiso-C17) + Diphosphate | cytosol | 2.7.7.41 | ERR2221250.contigs.RAST.CDS.3336 or ERR2221250.contigs.RAST.CDS.1717 or ERR2221250.contigs.RAST.CDS.3335 | -
PGSAAI17: anteisoheptadecanoyl-CDPdiacylglycerolsn-glycerol-3-phosphate 3-phosphatidyltransferase | CDP-1,2-dianteisoheptadecanoylglycerol (14-methyl-hexadecanoyl, anteiso-C17) + Glycerol 3-phosphate -> CMP + proton + Phosphatidylglycerophosphate (14-methyl-hexadecanoyl, anteiso-C17) | cytosol | 2.7.8.5 | ERR2221250.contigs.RAST.CDS.1716 or ERR2221250.contigs.RAST.CDS.2910 | -
PGPPAI17: anteisoheptadecanoyl-Phosphatidylglycerophosphate phosphohydrolase | Water + Phosphatidylglycerophosphate (14-methyl-hexadecanoyl, anteiso-C17) -> Phosphatidylglycerol (14-methyl-hexadecanoyl, anteiso-C17) + hydrogenphosphate | cytosol | 3.1.3.27 | ERR2221250.contigs.RAST.CDS.1337 or ERR2221250.contigs.RAST.CDS.1139 | -
PSSAAI17: anteisoheptadecanoyl-CDPdiacylglycerol-serine O-phosphatidyltransferase | CDP-1,2-dianteisoheptadecanoylglycerol (14-methyl-hexadecanoyl, anteiso-C17) + L-serine -> CMP + proton + Phosphatidylserine (14-methyl-hexadecanoyl, anteiso-C17) | cytosol | 2.7.8.8 | ERR2221250.contigs.RAST.CDS.3827 | -
PSDAI17: anteisoheptadecanoyl-phosphatidylserine decarboxylase | proton + Phosphatidylserine (14-methyl-hexadecanoyl, anteiso-C17) -> Carbon dioxide + Phosphatidylethanolamine (14-methyl-hexadecanoyl, anteiso-C17) | cytosol | 4.1.1.65 | ERR2221250.contigs.RAST.CDS.4308 | -
G3PATI14: isotetradecanoyl-glycerol-3-phosphate O-acyltransferase | Glycerol 3-phosphate + proton + fa1coa,Iso-C14:0 CoA Isotetradecanoyl-CoA -> 1-isotetradecanoyl-sn-glycerol 3-phosphate (12-methyl-tridecanoyl, iso-C14) + Coenzyme A | cytosol | 2.3.1.15 | ERR2221250.contigs.RAST.CDS.3045 or (ERR2221250.contigs.RAST.CDS.4574 and ERR2221250.contigs.RAST.CDS.3549) | -
ACOAAGPATI14: isotetradecanoyl-1-acylglycerol-3-phosphate O-acyltransferase | 1-isotetradecanoyl-sn-glycerol 3-phosphate (12-methyl-tridecanoyl, iso-C14) + fa1coa,Iso-C14:0 CoA Isotetradecanoyl-CoA -> Coenzyme A + proton + 1,2-diisotetradecanoyl-sn-glycerol 3-phosphate (12-methyl-tridecanoyl, iso-C14) | cytosol | 2.3.1.51 | ERR2221250.contigs.RAST.CDS.4520 | -
DASYNI14: isotetradecanoyl-phosphatidate cytidylyltransferase | CTP + proton + 1,2-diisotetradecanoyl-sn-glycerol 3-phosphate (12-methyl-tridecanoyl, iso-C14) -> CDP-1,2-diisotetradecanoylglycerol (12-methyl-tridecanoyl, iso-C14) + Diphosphate | cytosol | 2.7.7.41 | ERR2221250.contigs.RAST.CDS.3336 or ERR2221250.contigs.RAST.CDS.1717 or ERR2221250.contigs.RAST.CDS.3335 | -
PGSAI14: isotetradecanoyl-CDPdiacylglycerolsn-glycerol-3-phosphate 3-phosphatidyltransferase | CDP-1,2-diisotetradecanoylglycerol (12-methyl-tridecanoyl, iso-C14) + Glycerol 3-phosphate -> CMP + proton + Phosphatidylglycerophosphate (12-methyltridecanoyl, iso-C14) | cytosol | 2.7.8.5 | ERR2221250.contigs.RAST.CDS.1716 or ERR2221250.contigs.RAST.CDS.2910 | -
PGPPI14: isotetradecanoyl-Phosphatidylglycerophosphate phosphohydrolase | Water + Phosphatidylglycerophosphate (12-methyltridecanoyl, iso-C14) -> Phosphatidylglycerol (12-methyltridecanoyl, iso-C14) + hydrogenphosphate | cytosol | 3.1.3.27 | ERR2221250.contigs.RAST.CDS.1337 or ERR2221250.contigs.RAST.CDS.1139 | -
PSSAI14: isotetradecanoyl-CDPdiacylglycerol-serine O-phosphatidyltransferase | CDP-1,2-diisotetradecanoylglycerol (12-methyl-tridecanoyl, iso-C14) + L-serine -> CMP + proton + Phosphatidylserine (12-methyl-tridecanoyl, iso-C14) | cytosol | 2.7.8.8 | ERR2221250.contigs.RAST.CDS.3827 | -
PSDI14: isotetradecanoyl-phosphatidylserine decarboxylase | proton + Phosphatidylserine (12-methyl-tridecanoyl, iso-C14) -> Carbon dioxide + Phosphatidylethanolamine (12-methyl-tridecanoyl, iso-C14) | cytosol | 4.1.1.65 | ERR2221250.contigs.RAST.CDS.4308 | -
G3PATI15: isopentadecanoyl-glycerol-3-phosphate O-acyltransferase | Glycerol 3-phosphate + proton + fa3coa,Iso-C15:0 CoA Isopentadecanoyl-CoA -> 1-isopentadecanoyl-sn-glycerol 3-phosphate (13-methyl-tetradecanoyl, iso-C15) + Coenzyme A | cytosol | 2.3.1.15 | ERR2221250.contigs.RAST.CDS.3045 or (ERR2221250.contigs.RAST.CDS.3549 and ERR2221250.contigs.RAST.CDS.4574) | -
ACOAAGPATI15: isopentadecanoyl-1-acylglycerol-3-phosphate O-acyltransferase | 1-isopentadecanoyl-sn-glycerol 3-phosphate (13-methyl-tetradecanoyl, iso-C15) + fa3coa,Iso-C15:0 CoA Isopentadecanoyl-CoA -> Coenzyme A + proton + 1,2-diisopentadecanoyl-sn-glycerol 3-phosphate (13-methyl-tetradecanoyl, iso-C15) | cytosol | 2.3.1.51 | ERR2221250.contigs.RAST.CDS.4520 | -
DASYNI15: isopentadecanoyl-phosphatidate cytidylyltransferase | CTP + proton + 1,2-diisopentadecanoyl-sn-glycerol 3-phosphate (13-methyl-tetradecanoyl, iso-C15) -> CDP-1,2-diisopentadecanoylglycerol (13-methyl-tetradecanoyl, iso-C15) + Diphosphate | cytosol | 2.7.7.41 | ERR2221250.contigs.RAST.CDS.3336 or ERR2221250.contigs.RAST.CDS.3335 or ERR2221250.contigs.RAST.CDS.1717 | -
PGSAI15: isopentadecanoyl-CDPdiacylglycerolsn-glycerol-3-phosphate 3-phosphatidyltransferase | CDP-1,2-diisopentadecanoylglycerol (13-methyl-tetradecanoyl, iso-C15) + Glycerol 3-phosphate -> CMP + proton + Phosphatidylglycerophosphate (13-methyltetradecanoyl, iso-C15) | cytosol | 2.7.8.5 | ERR2221250.contigs.RAST.CDS.1716 or ERR2221250.contigs.RAST.CDS.2910 | -
PGPPI15: isopentadecanoyl-Phosphatidylglycerophosphate phosphohydrolase | Water + Phosphatidylglycerophosphate (13-methyltetradecanoyl, iso-C15) -> Phosphatidylglycerol (13-methyltetradecanoyl, iso-C15) + hydrogenphosphate | cytosol | 3.1.3.27 | ERR2221250.contigs.RAST.CDS.1337 or ERR2221250.contigs.RAST.CDS.1139 | -
PSSAI15: isopentadecanoyl-CDPdiacylglycerol-serine O-phosphatidyltransferase | CDP-1,2-diisopentadecanoylglycerol (13-methyl-tetradecanoyl, iso-C15) + L-serine -> CMP + proton + Phosphatidylserine (13-methyl-tetradecanoyl, iso-C15) | cytosol | 2.7.8.8 | ERR2221250.contigs.RAST.CDS.3827 | -
PSDI15: isopentadecanoyl-phosphatidylserine decarboxylase | proton + Phosphatidylserine (13-methyl-tetradecanoyl, iso-C15) -> Carbon dioxide + Phosphatidylethanolamine (13-methyl-tetradecanoyl, iso-C15) | cytosol | 4.1.1.65 | ERR2221250.contigs.RAST.CDS.4308 | -
G3PATI16: isohexadecanoyl-glycerol-3-phosphate O-acyltransferase | Glycerol 3-phosphate + proton + fa6coa,Iso-C16:0 CoA Isohexadecanoyl-CoA -> 1-isohexadecanoyl-sn-glycerol 3-phosphate (14-methyl-pentadecanoyl, iso-C16) + Coenzyme A | cytosol | 2.3.1.15 | ERR2221250.contigs.RAST.CDS.3045 or (ERR2221250.contigs.RAST.CDS.4574 and ERR2221250.contigs.RAST.CDS.3549) | -
ACOAAGPATI16: isohexadecanoyl-1-acylglycerol-3-phosphate O-acyltransferase | 1-isohexadecanoyl-sn-glycerol 3-phosphate (14-methyl-pentadecanoyl, iso-C16) + fa6coa,Iso-C16:0 CoA Isohexadecanoyl-CoA -> Coenzyme A + proton + 1,2-diisohexadecanoyl-sn-glycerol 3-phosphate (14-methyl-pentadecanoyl, iso-C16) | cytosol | 2.3.1.51 | ERR2221250.contigs.RAST.CDS.4520 | -
DASYNI16: isohexadecanoyl-phosphatidate cytidylyltransferase | CTP + proton + 1,2-diisohexadecanoyl-sn-glycerol 3-phosphate (14-methyl-pentadecanoyl, iso-C16) -> CDP-1,2-diisohexadecanoylglycerol (14-methyl-pentadecanoyl, iso-C16) + Diphosphate | cytosol | 2.7.7.41 | ERR2221250.contigs.RAST.CDS.3336 or ERR2221250.contigs.RAST.CDS.3335 or ERR2221250.contigs.RAST.CDS.1717 | -
PGSAI16: isohexadecanoyl-CDPdiacylglycerolsn-glycerol-3-phosphate 3-phosphatidyltransferase | CDP-1,2-diisohexadecanoylglycerol (14-methyl-pentadecanoyl, iso-C16) + Glycerol 3-phosphate -> CMP + proton + Phosphatidylglycerophosphate (14-methylpentadecanoyl, iso-C16) | cytosol | 2.7.8.5 | ERR2221250.contigs.RAST.CDS.2910 or ERR2221250.contigs.RAST.CDS.1716 | -
PGPPI16: isohexadecanoyl-Phosphatidylglycerophosphate phosphohydrolase | Water + Phosphatidylglycerophosphate (14-methylpentadecanoyl, iso-C16) -> Phosphatidylglycerol (14-methylpentadecanoyl, iso-C16) + hydrogenphosphate | cytosol | 3.1.3.27 | ERR2221250.contigs.RAST.CDS.1337 or ERR2221250.contigs.RAST.CDS.1139 | -
PSSAI16: isohexadecanoyl-CDPdiacylglycerol-serine O-phosphatidyltransferase | CDP-1,2-diisohexadecanoylglycerol (14-methyl-pentadecanoyl, iso-C16) + L-serine -> CMP + proton + Phosphatidylserine (14-methyl-pentadecanoyl, iso-C16) | cytosol | 2.7.8.8 | ERR2221250.contigs.RAST.CDS.3827 | -
PSDI16: isohexadecanoyl-phosphatidylserine decarboxylase | proton + Phosphatidylserine (14-methyl-pentadecanoyl, iso-C16) -> Carbon dioxide + Phosphatidylethanolamine (14-methyl-pentadecanoyl, iso-C16) | cytosol | 4.1.1.65 | ERR2221250.contigs.RAST.CDS.4308 | -
G3PATI17: isoheptadecanoyl-glycerol-3-phosphate O-acyltransferase | Glycerol 3-phosphate + fa11coa, Iso-C17:0 CoA Isoheptadecanoyl-CoA -> 1-isoheptadecanoyl-sn-glycerol 3-phosphate (15-methyl-hexadecanoyl, iso-C17) + Coenzyme A | cytosol | 2.3.1.15 | ERR2221250.contigs.RAST.CDS.3045 or (ERR2221250.contigs.RAST.CDS.4574 and ERR2221250.contigs.RAST.CDS.3549) | -
ACOAAGPATI17: isoheptadecanoyl-1-acylglycerol-3-phosphate O-acyltransferase | 1-isoheptadecanoyl-sn-glycerol 3-phosphate (15-methyl-hexadecanoyl, iso-C17) + fa11coa, Iso-C17:0 CoA Isoheptadecanoyl-CoA -> Coenzyme A + 1,2-diisoheptadecanoyl-sn-glycerol 3-phosphate (15-methyl-hexadecanoyl, iso-C17) | cytosol | 2.3.1.51 | ERR2221250.contigs.RAST.CDS.4520 | -
DASYNI17: isoheptadecanoyl-phosphatidate cytidylyltransferase | CTP + proton + 1,2-diisoheptadecanoyl-sn-glycerol 3-phosphate (15-methyl-hexadecanoyl, iso-C17) -> CDP-1,2-diisoheptadecanoylglycerol (15-methyl-hexadecanoyl, iso-C17) + Diphosphate | cytosol | 2.7.7.41 | ERR2221250.contigs.RAST.CDS.3336 or ERR2221250.contigs.RAST.CDS.1717 or ERR2221250.contigs.RAST.CDS.3335 | -
PGSAI17: isoheptadecanoyl-CDPdiacylglycerolsn-glycerol-3-phosphate 3-phosphatidyltransferase | CDP-1,2-diisoheptadecanoylglycerol (15-methyl-hexadecanoyl, iso-C17) + Glycerol 3-phosphate -> CMP + proton + Phosphatidylglycerophosphate (15-methyl-hexadecanoyl, iso-C17) | cytosol | 2.7.8.5 | ERR2221250.contigs.RAST.CDS.2910 or ERR2221250.contigs.RAST.CDS.1716 | -
PGPPI17: isoheptadecanoyl-Phosphatidylglycerophosphate phosphohydrolase | Water + Phosphatidylglycerophosphate (15-methyl-hexadecanoyl, iso-C17) -> Phosphatidylglycerol (15-methyl-hexadecanoyl, iso-C17) + hydrogenphosphate | cytosol | 3.1.3.27 | ERR2221250.contigs.RAST.CDS.1337 or ERR2221250.contigs.RAST.CDS.1139 | -
PSSAI17: isoheptadecanoyl-CDPdiacylglycerol-serine O-phosphatidyltransferase | CDP-1,2-diisoheptadecanoylglycerol (15-methyl-hexadecanoyl, iso-C17) + L-serine -> CMP + proton + Phosphatidylserine (15-methyl-hexadecanoyl, iso-C17) | cytosol | 2.7.8.8 | ERR2221250.contigs.RAST.CDS.3827 | -
PSDI17: isoheptadecanoyl-phosphatidylserine decarboxylase | proton + Phosphatidylserine (15-methyl-hexadecanoyl, iso-C17) -> Carbon dioxide + Phosphatidylethanolamine (15-methyl-hexadecanoyl, iso-C17) | cytosol | 4.1.1.65 | ERR2221250.contigs.RAST.CDS.4308 | -
G3PCT: glycerol-3-phosphate cytidylyltransferase | CTP + Glycerol 3-phosphate + proton -> CDPglycerol + Diphosphate | cytosol | 2.7.7.39 | ERR2221250.contigs.RAST.CDS.3478 | -
G3PD1: Glycerol-3-Phosphate Dehydrogenase (NAD) | Glycerol 3-phosphate + Nicotinamide adenine dinucleotide <-> Dihydroxyacetone phosphate + proton + Nicotinamide adenine dinucleotide - reduced | cytosol | 1.1.1.94 | ERR2221250.contigs.RAST.CDS.2059 | -
ALKP: Alkaline Phosphatase | Dihydroxyacetone phosphate + Water -> glycerone + hydrogenphosphate | cytosol | 3.1.3.1 | ERR2221250.contigs.RAST.CDS.1300 | -
G3PD2: glycerol-3-phosphate dehydrogenase (NADP) | Glycerol 3-phosphate + Nicotinamide adenine dinucleotide phosphate -> Dihydroxyacetone phosphate + proton + Nicotinamide adenine dinucleotide phosphate - reduced | cytosol | 1.1.1.94 | ERR2221250.contigs.RAST.CDS.2059 | -
G3PD5: glycerol-3-phosphate dehydrogenase (ubiquinone-8) | Glycerol 3-phosphate + Ubiquinone-8 -> Dihydroxyacetone phosphate + Ubiquinol-8 | cytosol | 1.1.99.5 | ERR2221250.contigs.RAST.CDS.4829 or (ERR2221250.contigs.RAST.CDS.4126 and ERR2221250.contigs.RAST.CDS.4127) | -
G3PD6: glycerol-3-phosphate dehydrogenase (menaquinone-8) | Glycerol 3-phosphate + Menaquinone 8 -> Dihydroxyacetone phosphate + Menaquinol 8 | cytosol | 1.1.99.5 | ERR2221250.contigs.RAST.CDS.4829 or (ERR2221250.contigs.RAST.CDS.4126 and ERR2221250.contigs.RAST.CDS.4127) | -
G3PD7: glycerol-3-phosphate dehydrogenase (demethylmenaquinone-8) | 2-Demethylmenaquinone 8 + Glycerol 3-phosphate -> 2-Demethylmenaquinol 8 + Dihydroxyacetone phosphate | cytosol | 1.1.99.5 | ERR2221250.contigs.RAST.CDS.4829 or (ERR2221250.contigs.RAST.CDS.4126 and ERR2221250.contigs.RAST.CDS.4127) | -
G3PD8i: glycerol 3 phosphate dehydrogenase FAD irreversible | Flavin adenine dinucleotide oxidized + Glycerol 3-phosphate -> Dihydroxyacetone phosphate + Flavin adenine dinucleotide reduced | cytosol | - | ERR2221250.contigs.RAST.CDS.4126 or ERR2221250.contigs.RAST.CDS.4829 or ERR2221250.contigs.RAST.CDS.4127 | -
PSSA140: Phosphatidylserine syntase (n-C14:0) | CDP-1,2-ditetradecanoylglycerol + L-serine -> CMP + proton + phosphatidylserine (ditetradecanoyl, n-C14:0) | cytosol | 2.7.8.8 | ERR2221250.contigs.RAST.CDS.3827 | -
PSD140: Phosphatidylserine decarboxylase (n-C14:0) | proton + phosphatidylserine (ditetradecanoyl, n-C14:0) -> Carbon dioxide + phosphatidylethanolamine (ditetradecanoyl, n-C14:0) | cytosol | 4.1.1.65 | ERR2221250.contigs.RAST.CDS.4308 | -
DAGK120: diacylglycerol kinase (n-C12:0) | 1,2-Diacyl-sn-glycerol (didodecanoyl, n-C12:0) + ATP -> ADP + proton + 1,2-didodecanoyl-sn-glycerol 3-phosphate | cytosol | 2.7.1.107 | ERR2221250.contigs.RAST.CDS.3046 | -
DAGK140: diacylglycerol kinase (n-C14:0) | 1,2-Diacyl-sn-glycerol (ditetradecanoyl, n-C14:0) + ATP -> ADP + proton + 1,2-ditetradecanoyl-sn-glycerol 3-phosphate | cytosol | 2.7.1.107 | ERR2221250.contigs.RAST.CDS.3046 | -
DAGK141: diacylglycerol kinase (n-C14:1) | 1,2-Diacyl-sn-glycerol (ditetradec-7-enoyl, n-C14:1) + ATP -> ADP + proton + 1,2-ditetradec-7-enoyl-sn-glycerol 3-phosphate | cytosol | 2.7.1.107 | ERR2221250.contigs.RAST.CDS.3046 | -
DAGK160: diacylglycerol kinase (n-C16:0) | 1,2-Diacyl-sn-glycerol (dihexadecanoyl, n-C16:0) + ATP -> ADP + proton + 1,2-dihexadecanoyl-sn-glycerol 3-phosphate | cytosol | 2.7.1.107 | ERR2221250.contigs.RAST.CDS.3046 | -
DAGK161: diacylglycerol kinase (n-C16:1) | 1,2-Diacyl-sn-glycerol (dihexadec-9-enoyl, n-C16:1) + ATP -> ADP + proton + 1,2-dihexadec-9-enoyl-sn-glycerol 3-phosphate | cytosol | 2.7.1.107 | ERR2221250.contigs.RAST.CDS.3046 | -
DAGK180: diacylglycerol kinase (n-C18:0) | 1,2-Diacyl-sn-glycerol (dioctadecanoyl, n-C18:0) + ATP -> ADP + proton + 1,2-dioctadecanoyl-sn-glycerol 3-phosphate | cytosol | 2.7.1.107 | ERR2221250.contigs.RAST.CDS.3046 | -
DAGK181: diacylglycerol kinase (n-C18:1) | 1,2-Diacyl-sn-glycerol (dioctadec-11-enoyl, n-C18:1) + ATP -> ADP + proton + 1,2-dioctadec-11-enoyl-sn-glycerol 3-phosphate | cytosol | 2.7.1.107 | ERR2221250.contigs.RAST.CDS.3046 | -
GPDDA1: Glycerophosphodiester Phosphodiesterase (Glycerophosphocholine) | sn-Glycero-3-phosphocholine + Water -> Choline + Glycerol 3-phosphate + proton | cytosol | 3.1.4.2, 3.1.4.46 | ERR2221250.contigs.RAST.CDS.4861 or ERR2221250.contigs.RAST.CDS.4129 | -
IAHDGK: anteisoheptadecanoyl-Diacylglycerol kinase | 1,2-Dianteisoheptadecanoyl-sn-glycerol + ATP -> ADP + proton + 1,2-dianteisoheptadecanoyl-sn-glycerol 3-phosphate (14-methyl-hexadecanoyl, anteiso-C17) | cytosol | 2.7.1.107 | ERR2221250.contigs.RAST.CDS.3046 | -
IAPDGK: anteisopentadecanoyl-Diacylglycerol kinase | 1,2-Dianteisopentadecanoyl-sn-glycerol + ATP -> ADP + proton + 1,2-dianteisopentadecanoyl-sn-glycerol 3-phosphate (12-methyl-tetradecanoyl, anteiso-C15) | cytosol | 2.7.1.107 | ERR2221250.contigs.RAST.CDS.3046 | -
IHDGK: isoheptadecanoyl-Diacylglycerol kinase | 1,2-Diisoheptadecanoyl-sn-glycerol + ATP -> ADP + proton + 1,2-diisoheptadecanoyl-sn-glycerol 3-phosphate (15-methyl-hexadecanoyl, iso-C17) | cytosol | 2.7.1.107 | ERR2221250.contigs.RAST.CDS.3046 | -
IHXDGK: isohexadecanoyl-Diacylglycerol kinase | 1,2-Diisohexadecanoyl-sn-glycerol + ATP -> ADP + proton + 1,2-diisohexadecanoyl-sn-glycerol 3-phosphate (14-methyl-pentadecanoyl, iso-C16) | cytosol | 2.7.1.107 | ERR2221250.contigs.RAST.CDS.3046 | -
IPDGK: isopentadecanoyl-Diacylglycerol kinase | 1,2-Diisopentadecanoyl-sn-glycerol + ATP -> ADP + proton + 1,2-diisopentadecanoyl-sn-glycerol 3-phosphate (13-methyl-tetradecanoyl, iso-C15) | cytosol | 2.7.1.107 | ERR2221250.contigs.RAST.CDS.3046 | -
ITDGK: isotetradecanoyl-Diacylglycerol kinase | 1,2-Diisotetradecanoyl-sn-glycerol + ATP -> ADP + proton + 1,2-diisotetradecanoyl-sn-glycerol 3-phosphate (12-methyl-tridecanoyl, iso-C14) | cytosol | 2.7.1.107 | ERR2221250.contigs.RAST.CDS.3046 | -
LPLIPAL1E120: Lysophospholipase L1 (2-acylglycerophosphoethanolamine, n-C12:0) | 1-Acyl-sn-glycero-3-phosphoethanolamine (n-C12:0) + Water -> laurate + sn-Glycero-3-phosphoethanolamine + proton | cytosol | 3.1.1.5 | ERR2221250.contigs.RAST.CDS.940 | -
GPDDA2: Glycerophosphodiester phosphodiesterase (Glycerophosphoethanolamine) | sn-Glycero-3-phosphoethanolamine + Water -> Ethanolamine + Glycerol 3-phosphate + proton | cytosol | 3.1.4.46 | ERR2221250.contigs.RAST.CDS.4861 or ERR2221250.contigs.RAST.CDS.4129 | -
LPLIPAL1E140: Lysophospholipase L1 (2-acylglycerophosphoethanolamine, n-C14:0) | 1-Acyl-sn-glycero-3-phosphoethanolamine (n-C14:0) + Water -> sn-Glycero-3-phosphoethanolamine + proton + tetradecanoate (n-C14:0) | cytosol | 3.1.1.5 | ERR2221250.contigs.RAST.CDS.940 | -
LPLIPAL1E141: Lysophospholipase L1 (2-acylglycerophosphoethanolamine, n-C14:1) | 1-Acyl-sn-glycero-3-phosphoethanolamine (n-C14:1) + Water -> sn-Glycero-3-phosphoethanolamine + proton + tetradecenoate (n-C14:1) | cytosol | 3.1.1.5 | ERR2221250.contigs.RAST.CDS.940 | -
LPLIPAL1E160: Lysophospholipase L1 (2-acylglycerophosphoethanolamine, n-C16:0) | 1-Acyl-sn-glycero-3-phosphoethanolamine (n-C16:0) + Water -> sn-Glycero-3-phosphoethanolamine + proton + Hexadecanoate (n-C16:0) | cytosol | 3.1.1.5 | ERR2221250.contigs.RAST.CDS.940 | -
LPLIPAL1E161: Lysophospholipase L1 (2-acylglycerophosphoethanolamine, n-C16:1) | 1-Acyl-sn-glycero-3-phosphoethanolamine (n-C16:1) + Water -> sn-Glycero-3-phosphoethanolamine + proton + Hexadecenoate (n-C16:1) | cytosol | 3.1.1.5 | ERR2221250.contigs.RAST.CDS.940 | -
LPLIPAL1E180: Lysophospholipase L1 (2-acylglycerophosphoethanolamine, n-C18:0) | 1-Acyl-sn-glycero-3-phosphoethanolamine (n-C18:0) + Water -> sn-Glycero-3-phosphoethanolamine + proton + octadecanoate (n-C18:0) | cytosol | 3.1.1.5 | ERR2221250.contigs.RAST.CDS.940 | -
LPLIPAL1E181: Lysophospholipase L1 (2-acylglycerophosphoethanolamine, n-C18:1) | 1-Acyl-sn-glycero-3-phosphoethanolamine (n-C18:1) + Water -> sn-Glycero-3-phosphoethanolamine + proton + octadecenoate (n-C18:1) | cytosol | 3.1.1.5 | ERR2221250.contigs.RAST.CDS.940 | -
LPLIPAL1G120: Lysophospholipase L1 (2-acylglycerophosphoglycerol, n-C12:0) | 1-Acyl-sn-glycero-3-phosphoglycerol (n-C12:0) + Water -> laurate + Glycerophosphoglycerol + proton | cytosol | 3.1.1.5 | ERR2221250.contigs.RAST.CDS.940 | -
GPDDA4: Glycerophosphodiester phosphodiesterase (Glycerophosphoglycerol) | Glycerophosphoglycerol + Water -> Glycerol 3-phosphate + Glycerol + proton | cytosol | 3.1.4.46 | ERR2221250.contigs.RAST.CDS.4861 or ERR2221250.contigs.RAST.CDS.4129 | -
LPLIPAL1G140: Lysophospholipase L1 (2-acylglycerophosphoglycerol, n-C14:0) | 1-Acyl-sn-glycero-3-phosphoglycerol (n-C14:0) + Water -> Glycerophosphoglycerol + proton + tetradecanoate (n-C14:0) | cytosol | 3.1.1.5 | ERR2221250.contigs.RAST.CDS.940 | -
LPLIPAL1G141: Lysophospholipase L1 (2-acylglycerophosphoglycerol, n-C14:1) | 1-Acyl-sn-glycero-3-phosphoglycerol (n-C14:1) + Water -> Glycerophosphoglycerol + proton + tetradecenoate (n-C14:1) | cytosol | 3.1.1.5 | ERR2221250.contigs.RAST.CDS.940 | -
LPLIPAL1G160: Lysophospholipase L1 (2-acylglycerophosphoglycerol, n-C16:0) | 1-Acyl-sn-glycero-3-phosphoglycerol (n-C16:0) + Water -> Glycerophosphoglycerol + proton + Hexadecanoate (n-C16:0) | cytosol | 3.1.1.5 | ERR2221250.contigs.RAST.CDS.940 | -
LPLIPAL1G161: Lysophospholipase L1 (2-acylglycerophosphoglycerol, n-C16:1) | 1-Acyl-sn-glycero-3-phosphoglycerol (n-C16:1) + Water -> Glycerophosphoglycerol + proton + Hexadecenoate (n-C16:1) | cytosol | 3.1.1.5 | ERR2221250.contigs.RAST.CDS.940 | -
LPLIPAL1G180: Lysophospholipase L1 (2-acylglycerophosphoglycerol, n-C18:0) | 1-Acyl-sn-glycero-3-phosphoglycerol (n-C18:0) + Water -> Glycerophosphoglycerol + proton + octadecanoate (n-C18:0) | cytosol | 3.1.1.5 | ERR2221250.contigs.RAST.CDS.940 | -
LPLIPAL1G181: Lysophospholipase L1 (2-acylglycerophosphoglycerol, n-C18:1) | 1-Acyl-sn-glycero-3-phosphoglycerol (n-C18:1) + Water -> Glycerophosphoglycerol + proton + octadecenoate (n-C18:1) | cytosol | 3.1.1.5 | ERR2221250.contigs.RAST.CDS.940 | -
LPLIPAL2A120: Lysophospholipase L2 (2-acylglycerophosphotidate, n-C12:0) | 2-dodecanoyl-sn-glycerol 3-phosphate + Water -> laurate + Glycerol 3-phosphate + 2 proton | cytosol | 3.1.1.5 | ERR2221250.contigs.RAST.CDS.940 | -
LPLIPAL2A140: Lysophospholipase L2 (2-acylglycerophosphotidate, n-C14:0) | 2-tetradecanoyl-sn-glycerol 3-phosphate + Water -> Glycerol 3-phosphate + 2 proton + tetradecanoate (n-C14:0) | cytosol | 3.1.1.5 | ERR2221250.contigs.RAST.CDS.940 | -
LPLIPAL2A141: Lysophospholipase L2 (2-acylglycerophosphotidate, n-C14:1) | 2-tetradec-7-enoyl-sn-glycerol 3-phosphate + Water -> Glycerol 3-phosphate + 2 proton + tetradecenoate (n-C14:1) | cytosol | 3.1.1.5 | ERR2221250.contigs.RAST.CDS.940 | -
LPLIPAL2A160: Lysophospholipase L2 (2-acylglycerophosphotidate, n-C16:0) | 2-hexadecanoyl-sn-glycerol 3-phosphate + Water -> Glycerol 3-phosphate + 2 proton + Hexadecanoate (n-C16:0) | cytosol | 3.1.1.5 | ERR2221250.contigs.RAST.CDS.940 | -
LPLIPAL2A161: Lysophospholipase L2 (2-acylglycerophosphotidate, n-C16:1) | 2-hexadec-9-enoyl-sn-glycerol 3-phosphate + Water -> Glycerol 3-phosphate + 2 proton + Hexadecenoate (n-C16:1) | cytosol | 3.1.1.5 | ERR2221250.contigs.RAST.CDS.940 | -
LPLIPAL2A180: Lysophospholipase L2 (2-acylglycerophosphotidate, n-C18:0) | 2-octadecanoyl-sn-glycerol 3-phosphate + Water -> Glycerol 3-phosphate + 2 proton + octadecanoate (n-C18:0) | cytosol | 3.1.1.5 | ERR2221250.contigs.RAST.CDS.940 | -
LPLIPAL2A181: Lysophospholipase L2 (2-acylglycerophosphotidate, n-C18:1) | 2-octadec-11-enoyl-sn-glycerol 3-phosphate + Water -> Glycerol 3-phosphate + 2 proton + octadecenoate (n-C18:1) | cytosol | 3.1.1.5 | ERR2221250.contigs.RAST.CDS.940 | -
LPLIPAL2E120: Lysophospholipase L2 (2-acylglycerophosphoethanolamine, n-C12:0) | 2-Acyl-sn-glycero-3-phosphoethanolamine (n-C12:0) + Water -> laurate + sn-Glycero-3-phosphoethanolamine + proton | cytosol | 3.1.1.5 | ERR2221250.contigs.RAST.CDS.940 | -
LPLIPAL2E140: Lysophospholipase L2 (2-acylglycerophosphoethanolamine, n-C14:0) | 2-Acyl-sn-glycero-3-phosphoethanolamine (n-C14:0) + Water -> sn-Glycero-3-phosphoethanolamine + proton + tetradecanoate (n-C14:0) | cytosol | 3.1.1.5 | ERR2221250.contigs.RAST.CDS.940 | -
LPLIPAL2E141: Lysophospholipase L2 (2-acylglycerophosphoethanolamine, n-C14:1) | 2-Acyl-sn-glycero-3-phosphoethanolamine (n-C14:1) + Water -> sn-Glycero-3-phosphoethanolamine + proton + tetradecenoate (n-C14:1) | cytosol | 3.1.1.5 | ERR2221250.contigs.RAST.CDS.940 | -
LPLIPAL2E160: Lysophospholipase L2 (2-acylglycerophosphoethanolamine, n-C16:0) | 2-Acyl-sn-glycero-3-phosphoethanolamine (n-C16:0) + Water -> sn-Glycero-3-phosphoethanolamine + proton + Hexadecanoate (n-C16:0) | cytosol | 3.1.1.5 | ERR2221250.contigs.RAST.CDS.940 | -
LPLIPAL2E161: Lysophospholipase L2 (2-acylglycerophosphoethanolamine, n-C16:1) | 2-Acyl-sn-glycero-3-phosphoethanolamine (n-C16:1) + Water -> sn-Glycero-3-phosphoethanolamine + proton + Hexadecenoate (n-C16:1) | cytosol | 3.1.1.5 | ERR2221250.contigs.RAST.CDS.940 | -
LPLIPAL2E180: Lysophospholipase L2 (2-acylglycerophosphoethanolamine, n-C18:0) | 2-Acyl-sn-glycero-3-phosphoethanolamine (n-C18:0) + Water -> sn-Glycero-3-phosphoethanolamine + proton + octadecanoate (n-C18:0) | cytosol | 3.1.1.5 | ERR2221250.contigs.RAST.CDS.940 | -
LPLIPAL2E181: Lysophospholipase L2 (2-acylglycerophosphoethanolamine, n-C18:1) | 2-Acyl-sn-glycero-3-phosphoethanolamine (n-C18:1) + Water -> sn-Glycero-3-phosphoethanolamine + proton + octadecenoate (n-C18:1) | cytosol | 3.1.1.5 | ERR2221250.contigs.RAST.CDS.940 | -
LPLIPAL2G120: Lysophospholipase L2 (2-acylglycerophosphoglycerol, n-C12:0) | 2-Acyl-sn-glycero-3-phosphoglycerol (n-C12:0) + Water -> laurate + Glycerophosphoglycerol + proton | cytosol | 3.1.1.5 | ERR2221250.contigs.RAST.CDS.940 | -
LPLIPAL2G140: Lysophospholipase L2 (2-acylglycerophosphoglycerol, n-C14:0) | 2-Acyl-sn-glycero-3-phosphoglycerol (n-C14:0) + Water -> Glycerophosphoglycerol + proton + tetradecanoate (n-C14:0) | cytosol | 3.1.1.5 | ERR2221250.contigs.RAST.CDS.940 | -
LPLIPAL2G141: Lysophospholipase L2 (2-acylglycerophosphoglycerol, n-C14:1) | 2-Acyl-sn-glycero-3-phosphoglycerol (n-C14:1) + Water -> Glycerophosphoglycerol + proton + tetradecenoate (n-C14:1) | cytosol | 3.1.1.5 | ERR2221250.contigs.RAST.CDS.940 | -
LPLIPAL2G160: Lysophospholipase L2 (2-acylglycerophosphoglycerol, n-C16:0) | 2-Acyl-sn-glycero-3-phosphoglycerol (n-C16:0) + Water -> Glycerophosphoglycerol + proton + Hexadecanoate (n-C16:0) | cytosol | 3.1.1.5 | ERR2221250.contigs.RAST.CDS.940 | -
LPLIPAL2G161: Lysophospholipase L2 (2-acylglycerophosphoglycerol, n-C16:1) | 2-Acyl-sn-glycero-3-phosphoglycerol (n-C16:1) + Water -> Glycerophosphoglycerol + proton + Hexadecenoate (n-C16:1) | cytosol | 3.1.1.5 | ERR2221250.contigs.RAST.CDS.940 | -
LPLIPAL2G180: Lysophospholipase L2 (2-acylglycerophosphoglycerol, n-C18:0) | 2-Acyl-sn-glycero-3-phosphoglycerol (n-C18:0) + Water -> Glycerophosphoglycerol + proton + octadecanoate (n-C18:0) | cytosol | 3.1.1.5 | ERR2221250.contigs.RAST.CDS.940 | -
LPLIPAL2G181: Lysophospholipase L2 (2-acylglycerophosphoglycerol, n-C18:1) | 2-Acyl-sn-glycero-3-phosphoglycerol (n-C18:1) + Water -> Glycerophosphoglycerol + proton + octadecenoate (n-C18:1) | cytosol | 3.1.1.5 | ERR2221250.contigs.RAST.CDS.940 | -